Pathway: O-Antigen nucleotide sugar biosynthesis - Clarias gariepinus (North African catfish)
KEGG pathway cgar00541
Organism: Clarias gariepinus (North African catfish) (Eukaryotes > Animals > Fishes > Siluriformes)
The steps and any description are KEGG's general ones. This genome's genes are matched to them by orthology.
Class: Metabolism > Glycan biosynthesis and metabolism

CMP-Neu5Ac/Neu5Gc biosynthesis, animals, UDP-GlcNAc => CMP-Neu5Ac => CMP-Neu5Gc (module M00955, complete in this genome):
1. UDP-N-acetyl-alpha-D-glucosamine => N-Acetyl-D-mannosamine. UDP-N-acetyl-alpha-D-glucosamine + H2O <=> N-Acetyl-D-mannosamine + UDP (R00414, EC 3.2.1.183). Catalysed by bifunctional UDP-N-acetylglucosamine 2-epimerase / N-acetylmannosamine kinase: gne (128508819).
2. N-Acetyl-D-mannosamine => N-Acetyl-D-mannosamine 6-phosphate. ATP + N-Acetyl-D-mannosamine <=> ADP + N-Acetyl-D-mannosamine 6-phosphate (R02705, EC 2.7.1.60). Catalysed by bifunctional UDP-N-acetylglucosamine 2-epimerase / N-acetylmannosamine kinase: gne.
3. N-Acetyl-D-mannosamine 6-phosphate <=> N-Acetylneuraminate 9-phosphate. N-Acetylneuraminate 9-phosphate + Orthophosphate <=> N-Acetyl-D-mannosamine 6-phosphate + Phosphoenolpyruvate + H2O (R04435, EC 2.5.1.56, 2.5.1.57). Catalysed by sialic acid synthase: nansa (128508667), 128511979.
4. N-Acetylneuraminate 9-phosphate => N-Acetylneuraminate. N-Acetylneuraminate 9-phosphate + H2O <=> N-Acetylneuraminate + Orthophosphate (R01805, EC 3.1.3.29). Catalysed by N-acylneuraminate-9-phosphatase: nanp (128528972).
5. N-Acetylneuraminate <=> CMP-N-acetylneuraminate. CTP + N-Acetylneuraminate <=> Diphosphate + CMP-N-acetylneuraminate (R01117, EC 2.7.7.43). Catalysed by N-acylneuraminate/3-deoxy-D-glycero-D-galacto-nononate cytidylyltransferase: 128511977, cmasa (128534510).
6. CMP-N-acetylneuraminate => CMP-N-glycoloylneuraminate. CMP-N-acetylneuraminate + 2 Ferrocytochrome b5 + Oxygen + 2 H+ <=> CMP-N-glycoloylneuraminate + 2 Ferricytochrome b5 + H2O (R01115, EC 1.14.18.2). Catalysed by CMP-N-acetylneuraminate monooxygenase: cmah (128534230).

Further reactions:
- UDP-glucose => UDP-glucuronate. UDP-glucose + H2O + 2 NAD+ <=> UDP-glucuronate + 2 NADH + 2 H+ (R00286, EC 1.1.1.22). Catalysed by UDPglucose 6-dehydrogenase: ugdh (128508733).
- dTDP-glucose => dTDP-4-oxo-6-deoxy-D-glucose. dTDP-glucose <=> dTDP-4-oxo-6-deoxy-D-glucose + H2O (R06513, EC 4.2.1.46). Catalysed by dTDP-glucose 4,6-dehydratase: 128526078.
- D-Mannose 6-phosphate => 3-Deoxy-D-glycero-D-galacto-non-2-ulopyranosonate 9-phosphate. Phosphoenolpyruvate + D-Mannose 6-phosphate + H2O <=> 3-Deoxy-D-glycero-D-galacto-non-2-ulopyranosonate 9-phosphate + Orthophosphate (R11439, EC 2.5.1.132). Catalysed by sialic acid synthase: nansa, 128511979.
- 3-Deoxy-D-glycero-D-galacto-non-2-ulopyranosonate => CMP-3-deoxy-D-glycero-D-galacto-non-2-ulopyranosonate. CTP + 3-Deoxy-D-glycero-D-galacto-non-2-ulopyranosonate <=> Diphosphate + CMP-3-deoxy-D-glycero-D-galacto-non-2-ulopyranosonate (R11441, EC 2.7.7.92). Catalysed by N-acylneuraminate/3-deoxy-D-glycero-D-galacto-nononate cytidylyltransferase: 128511977, cmasa.
- GDP-mannose => GDP-4-dehydro-6-deoxy-D-mannose. GDP-mannose <=> GDP-4-dehydro-6-deoxy-D-mannose + H2O (R00888, EC 4.2.1.47). Catalysed by GDPmannose 4,6-dehydratase: gmds (128515339).
- D-Mannose 1-phosphate <=> GDP-mannose. GTP + D-Mannose 1-phosphate <=> Diphosphate + GDP-mannose (R00885, EC 2.7.7.13). Catalysed by mannose-1-phosphate guanylyltransferase: gmppb (128511673), gmppaa (128523889), gmppab (128526750).
- Ferrocytochrome b5 + N-Acetylneuraminate => Ferricytochrome b5 + N-Glycoloyl-neuraminate. N-Acetylneuraminate + 2 Ferrocytochrome b5 + Oxygen + 2 H+ <=> N-Glycoloyl-neuraminate + 2 Ferricytochrome b5 + H2O (R01803, EC 1.14.18.2). Catalysed by CMP-N-acetylneuraminate monooxygenase: cmah.
- N-Glycoloyl-neuraminate <=> CMP-N-glycoloylneuraminate. CTP + N-Glycoloyl-neuraminate <=> Diphosphate + CMP-N-glycoloylneuraminate (R04215, EC 2.7.7.43). Catalysed by N-acylneuraminate/3-deoxy-D-glycero-D-galacto-nononate cytidylyltransferase: 128511977, cmasa.
- N-Acetylneuraminate => N-Acetyl-D-mannosamine. N-Acetylneuraminate <=> N-Acetyl-D-mannosamine + Pyruvate (R01811, EC 4.1.3.3). Catalysed by N-acetylneuraminate lyase: npl (128530376).
- D-Glucose 1-phosphate <=> UDP-glucose. UTP + D-Glucose 1-phosphate <=> Diphosphate + UDP-glucose (R00289, EC 2.7.7.9). Catalysed by UTP--glucose-1-phosphate uridylyltransferase: ugp2a (128506208), ugp2b (128536302).
- N-Acetyl-alpha-D-glucosamine 1-phosphate => UDP-N-acetyl-alpha-D-glucosamine. UTP + N-Acetyl-alpha-D-glucosamine 1-phosphate <=> Diphosphate + UDP-N-acetyl-alpha-D-glucosamine (R00416, EC 2.7.7.23). Catalysed by UDP-N-acetylglucosamine/UDP-N-acetylgalactosamine diphosphorylase: uap1l1 (128512637), uap1 (128526947).

Modules complete in this genome:
- CMP-Neu5Ac/Neu5Gc biosynthesis, animals, UDP-GlcNAc => CMP-Neu5Ac => CMP-Neu5Gc (M00955)
